# Monobactam biosynthesis - Emticicia oligotrophica
KEGG pathway eol00261
Organism: Emticicia oligotrophica (Prokaryotes > Bacteria > Bacteroidota > Emticicia)
Derived from the reference map by orthology, which does not show that the pathway is active here.
Only part of this genome's gene assignments is listed here.
Class: Metabolism > Biosynthesis of other secondary metabolites

Reactions
- L-4-Hydroxyphenylglycine + L-Arginine + L-Serine => Nocardicin G. 5 ATP + 3 L-4-Hydroxyphenylglycine + L-Arginine + L-Serine + H2O <=> 5 AMP + 5 Diphosphate + Nocardicin G + L-4-Hydroxyphenylglycyl-L-arginine (R10880). Catalysed by MbtH protein: Emtol_3519.
- L-Aspartate => 4-Phospho-L-aspartate. ATP + L-Aspartate <=> ADP + 4-Phospho-L-aspartate (R00480, EC 2.7.2.4). Catalysed by aspartate kinase: Emtol_1830; bifunctional aspartokinase / homoserine dehydrogenase 1: Emtol_3688.
- Sulfate => Adenylyl sulfate. ATP + Sulfate <=> Diphosphate + Adenylyl sulfate (R00529, EC 2.7.7.4). Catalysed by sulfate adenylyltransferase subunit 1: Emtol_3939; sulfate adenylyltransferase subunit 2: Emtol_3940.
- Pyruvate + L-Aspartate 4-semialdehyde => (2S,4S)-4-Hydroxy-2,3,4,5-tetrahydrodipicolinate. L-Aspartate 4-semialdehyde + Pyruvate <=> (2S,4S)-4-Hydroxy-2,3,4,5-tetrahydrodipicolinate + H2O (R10147, EC 4.3.3.7). Catalysed by 4-hydroxy-tetrahydrodipicolinate synthase: Emtol_2694, Emtol_4029.
- (2S,4S)-4-Hydroxy-2,3,4,5-tetrahydrodipicolinate => 2,3,4,5-Tetrahydrodipicolinate. 2,3,4,5-Tetrahydrodipicolinate + NAD+ + H2O <=> (2S,4S)-4-Hydroxy-2,3,4,5-tetrahydrodipicolinate + NADH + H+ (R04198, EC 1.17.1.8). Catalysed by 4-hydroxy-tetrahydrodipicolinate reductase: Emtol_3751.
- (2S,4S)-4-Hydroxy-2,3,4,5-tetrahydrodipicolinate => 2,3,4,5-Tetrahydrodipicolinate. 2,3,4,5-Tetrahydrodipicolinate + NADP+ + H2O <=> (2S,4S)-4-Hydroxy-2,3,4,5-tetrahydrodipicolinate + NADPH + H+ (R04199, EC 1.17.1.8). Catalysed by 4-hydroxy-tetrahydrodipicolinate reductase: Emtol_3751.

Other genes on the map
- Emtol_2166: aspartate-semialdehyde dehydrogenase [K00133; EC 1.2.1.11]
